EMBL GEMs Geothrix fermentans DSM 14018: Polyprenyl Metabolism
Organism: Geothrix fermentans DSM 14018
3 reactions and 2 genes.
The model file names no subsystems; reactions are grouped by the subsystem or pathway that their identifiers have in BiGG, VMH, KEGG or MetaCyc, so a group may be only a fragment of its pathway.

- Farnesyl diphosphate + 7 Isopentenyl diphosphate → 7 Diphosphate + All trans Decaprenyl diphosphate in the cytosol. Decaprenyl synthase (EC 2.5.1.91), encoded by WP_043483156.1.
- Isopentenyl diphosphate + All trans Decaprenyl diphosphate → Diphosphate + Undecaprenyl diphosphate in the cytosol. Undecaprenyl-diphosphate synthase, encoded by WP_043483156.1.
- 2-C-methyl-D-erythritol 2,4-cyclodiphosphate + H+ → 1-hydroxy-2-methyl-2-(E)-butenyl 4-diphosphate + H2O in the cytosol. 2C-methyl-D-erythritol 2,4 cyclodiphosphate dehydratase, encoded by WP_026852296.1.